Nucleotides and nucleic acids in Acholeplasma brassicae O502
Subsystem of EMBL GEMs Acholeplasma brassicae O502, a genome-scale metabolic model of Acholeplasma brassicae O502. It holds 5 reactions and 1 gene.
The model file names no subsystems; reactions are grouped by the subsystem or pathway that their identifiers have in BiGG, VMH, KEGG or MetaCyc, so a group may be only a fragment of its pathway.

1. NAD kinase  GTP (NADK1), EC 2.7.1.23
   GTP + Nicotinamide adenine dinucleotide -> GDP + H+ + Nicotinamide adenine dinucleotide phosphate  (cytosol)
   Genes: WP_084232959.1

2. NAD kinase  dATP (NADK2), EC 2.7.1.23
   DATP + Nicotinamide adenine dinucleotide -> DADP + H+ + Nicotinamide adenine dinucleotide phosphate  (cytosol)
   Genes: WP_084232959.1

3. NAD kinase  dGTP (NADK3), EC 2.7.1.23
   DGTP + Nicotinamide adenine dinucleotide -> DGDP + H+ + Nicotinamide adenine dinucleotide phosphate  (cytosol)
   Genes: WP_084232959.1

4. NAD kinase  dCTP (NADK4), EC 2.7.1.23
   DCTP + Nicotinamide adenine dinucleotide -> DCDP + H+ + Nicotinamide adenine dinucleotide phosphate  (cytosol)
   Genes: WP_084232959.1

5. NAD kinase  dTTP (NADK5), EC 2.7.1.23
   DTTP + Nicotinamide adenine dinucleotide -> DTDP + H+ + Nicotinamide adenine dinucleotide phosphate  (cytosol)
   Genes: WP_084232959.1